L-threonine degradation via oxydo-reductase pathway in Aliikangiella marina

Class: Amino-acid degradation. Proteins placed by automatic annotation (unreviewed entries).

Sub-pathway: glycine from L-threonine
Step 1 of 2: L-threonine 3-dehydrogenase (EC 1.1.1.103). Genes: tdh (FLL45_13170, A0A545T9D9)
  L-threonine + NAD(+) = (2S)-2-amino-3-oxobutanoate + NADH + H(+) [RHEA:13161]
Step 2 of 2: glycine C-acetyltransferase (EC 2.3.1.29). Genes: kbl (FLL45_13165, A0A545T9C3)
  glycine + acetyl-CoA = (2S)-2-amino-3-oxobutanoate + CoA [RHEA:20736]
